A KEGG organism pathway
Organism: Lacticaseibacillus chiayiensis (Prokaryotes > Bacteria > Bacilli > Lacticaseibacillus)
Derived from the reference map by orthology, which does not show that the pathway is active here.

Reaction sequence 1
Step 1: Acetyl-[acyl-carrier protein] + Malonyl-[acyl-carrier protein] => Acetoacetyl-[acp]. Acetyl-[acyl-carrier protein] + Malonyl-[acyl-carrier protein] <=> Acetoacetyl-[acp] + CO2 + Acyl-carrier protein (R04355, EC 2.3.1.179). Catalysed by 3-oxoacyl-[acyl-carrier-protein] synthase II: fabF (KG086_09305).
Step 2: Acetoacetyl-[acp] <=> (3R)-3-Hydroxybutanoyl-[acyl-carrier protein]. (3R)-3-Hydroxybutanoyl-[acyl-carrier protein] + NADP+ <=> Acetoacetyl-[acp] + NADPH + H+ (R04533, EC 1.1.1.100). Catalysed by 3-oxoacyl-[acyl-carrier protein] reductase: KG086_03815, KG086_09015, KG086_09310.
Step 3: (3R)-3-Hydroxybutanoyl-[acyl-carrier protein] <=> But-2-enoyl-[acyl-carrier protein]. (3R)-3-Hydroxybutanoyl-[acyl-carrier protein] <=> But-2-enoyl-[acyl-carrier protein] + H2O (R04428, EC 4.2.1.59). Catalysed by 3-hydroxyacyl-[acyl-carrier-protein] dehydratase: fabZ (KG086_09295), fabZ (KG086_09340).
Step 4: But-2-enoyl-[acyl-carrier protein] <=> Butyryl-[acp]. Butyryl-[acp] + NAD+ <=> But-2-enoyl-[acyl-carrier protein] + NADH + H+ (R04429, EC 1.3.1.9). Catalysed by enoyl-[acyl-carrier protein] reductase II: KG086_09320.
Step 5: Butyryl-[acp] + Malonyl-[acyl-carrier protein] => 3-Oxohexanoyl-[acp]. Butyryl-[acp] + Malonyl-[acyl-carrier protein] <=> 3-Oxohexanoyl-[acp] + CO2 + Acyl-carrier protein (R04952, EC 2.3.1.179). Catalysed by 3-oxoacyl-[acyl-carrier-protein] synthase II: fabF.
Step 6: 3-Oxohexanoyl-[acp] <=> (3R)-3-Hydroxyhexanoyl-[acyl-carrier protein]. (3R)-3-Hydroxyhexanoyl-[acyl-carrier protein] + NADP+ <=> 3-Oxohexanoyl-[acp] + NADPH + H+ (R04953, EC 1.1.1.100). Catalysed by 3-oxoacyl-[acyl-carrier protein] reductase: KG086_03815, KG086_09015, KG086_09310.
Step 7: (3R)-3-Hydroxyhexanoyl-[acyl-carrier protein] <=> trans-Hex-2-enoyl-[acp]. (3R)-3-Hydroxyhexanoyl-[acyl-carrier protein] <=> trans-Hex-2-enoyl-[acp] + H2O (R04954, EC 4.2.1.59). Catalysed by 3-hydroxyacyl-[acyl-carrier-protein] dehydratase: fabZ.
Step 8: trans-Hex-2-enoyl-[acp] <=> Hexanoyl-[acp]. Hexanoyl-[acp] + NAD+ <=> trans-Hex-2-enoyl-[acp] + NADH + H+ (R04955, EC 1.3.1.9). Catalysed by enoyl-[acyl-carrier protein] reductase II: KG086_09320.
Step 9: Hexanoyl-[acp] + Malonyl-[acyl-carrier protein] => 3-Oxooctanoyl-[acp]. Hexanoyl-[acp] + Malonyl-[acyl-carrier protein] <=> 3-Oxooctanoyl-[acp] + CO2 + Acyl-carrier protein (R04957, EC 2.3.1.179). Catalysed by 3-oxoacyl-[acyl-carrier-protein] synthase II: fabF.
Step 10: 3-Oxooctanoyl-[acp] <=> (3R)-3-Hydroxyoctanoyl-[acyl-carrier protein]. (3R)-3-Hydroxyoctanoyl-[acyl-carrier protein] + NADP+ <=> 3-Oxooctanoyl-[acp] + NADPH + H+ (R04536, EC 1.1.1.100). Catalysed by 3-oxoacyl-[acyl-carrier protein] reductase: KG086_03815, KG086_09015, KG086_09310.
Step 11: (3R)-3-Hydroxyoctanoyl-[acyl-carrier protein] <=> trans-Oct-2-enoyl-[acp]. (3R)-3-Hydroxyoctanoyl-[acyl-carrier protein] <=> trans-Oct-2-enoyl-[acp] + H2O (R04537, EC 4.2.1.59). Catalysed by 3-hydroxyacyl-[acyl-carrier-protein] dehydratase: fabZ.
Step 12: trans-Oct-2-enoyl-[acp] <=> Octanoyl-[acp]. Octanoyl-[acp] + NAD+ <=> trans-Oct-2-enoyl-[acp] + NADH + H+ (R04958, EC 1.3.1.9). Catalysed by enoyl-[acyl-carrier protein] reductase II: KG086_09320.
Step 13: Octanoyl-[acp] + Malonyl-[acyl-carrier protein] => 3-Oxodecanoyl-[acp]. Octanoyl-[acp] + Malonyl-[acyl-carrier protein] <=> 3-Oxodecanoyl-[acp] + CO2 + Acyl-carrier protein (R04960, EC 2.3.1.179). Catalysed by 3-oxoacyl-[acyl-carrier-protein] synthase II: fabF.
Step 14: 3-Oxodecanoyl-[acp] <=> (3R)-3-Hydroxydecanoyl-[acyl-carrier protein]. (3R)-3-Hydroxydecanoyl-[acyl-carrier protein] + NADP+ <=> 3-Oxodecanoyl-[acp] + NADPH (R04534, EC 1.1.1.100). Catalysed by 3-oxoacyl-[acyl-carrier protein] reductase: KG086_03815, KG086_09015, KG086_09310.
Step 15: (3R)-3-Hydroxydecanoyl-[acyl-carrier protein] <=> trans-Dec-2-enoyl-[acp]. (3R)-3-Hydroxydecanoyl-[acyl-carrier protein] <=> trans-Dec-2-enoyl-[acp] + H2O (R04535, EC 4.2.1.59). Catalysed by 3-hydroxyacyl-[acyl-carrier-protein] dehydratase: fabZ.
Step 16: trans-Dec-2-enoyl-[acp] <=> Decanoyl-[acp]. Decanoyl-[acp] + NAD+ <=> trans-Dec-2-enoyl-[acp] + NADH + H+ (R04961, EC 1.3.1.9). Catalysed by enoyl-[acyl-carrier protein] reductase II: KG086_09320.
Step 17: Decanoyl-[acp] + Malonyl-[acyl-carrier protein] => 3-Oxododecanoyl-[acp]. Decanoyl-[acp] + Malonyl-[acyl-carrier protein] <=> 3-Oxododecanoyl-[acp] + CO2 + Acyl-carrier protein (R04963, EC 2.3.1.179). Catalysed by 3-oxoacyl-[acyl-carrier-protein] synthase II: fabF.
Step 18: 3-Oxododecanoyl-[acp] <=> (3R)-3-Hydroxydodecanoyl-[acyl-carrier protein]. (3R)-3-Hydroxydodecanoyl-[acyl-carrier protein] + NADP+ <=> 3-Oxododecanoyl-[acp] + NADPH + H+ (R04964, EC 1.1.1.100). Catalysed by 3-oxoacyl-[acyl-carrier protein] reductase: KG086_03815, KG086_09015, KG086_09310.
Step 19: (3R)-3-Hydroxydodecanoyl-[acyl-carrier protein] <=> trans-Dodec-2-enoyl-[acp]. (3R)-3-Hydroxydodecanoyl-[acyl-carrier protein] <=> trans-Dodec-2-enoyl-[acp] + H2O (R04965, EC 4.2.1.59). Catalysed by 3-hydroxyacyl-[acyl-carrier-protein] dehydratase: fabZ.
Step 20: trans-Dodec-2-enoyl-[acp] <=> Dodecanoyl-[acyl-carrier protein]. Dodecanoyl-[acyl-carrier protein] + NAD+ <=> trans-Dodec-2-enoyl-[acp] + NADH + H+ (R04724, EC 1.3.1.9). Catalysed by enoyl-[acyl-carrier protein] reductase II: KG086_09320.
Step 21: Dodecanoyl-[acyl-carrier protein] + Malonyl-[acyl-carrier protein] => 3-Oxotetradecanoyl-[acp]. Dodecanoyl-[acyl-carrier protein] + Malonyl-[acyl-carrier protein] <=> 3-Oxotetradecanoyl-[acp] + CO2 + Acyl-carrier protein (R04726, EC 2.3.1.179). Catalysed by 3-oxoacyl-[acyl-carrier-protein] synthase II: fabF.
Step 22: 3-Oxotetradecanoyl-[acp] <=> (3R)-3-Hydroxytetradecanoyl-[acyl-carrier protein]. (3R)-3-Hydroxytetradecanoyl-[acyl-carrier protein] + NADP+ <=> 3-Oxotetradecanoyl-[acp] + NADPH + H+ (R04566, EC 1.1.1.100). Catalysed by 3-oxoacyl-[acyl-carrier protein] reductase: KG086_03815, KG086_09015, KG086_09310.
Step 23: (3R)-3-Hydroxytetradecanoyl-[acyl-carrier protein] <=> trans-Tetradec-2-enoyl-[acp]. (3R)-3-Hydroxytetradecanoyl-[acyl-carrier protein] <=> trans-Tetradec-2-enoyl-[acp] + H2O (R04568, EC 4.2.1.59). Catalysed by 3-hydroxyacyl-[acyl-carrier-protein] dehydratase: fabZ.
Step 24: trans-Tetradec-2-enoyl-[acp] <=> Tetradecanoyl-[acp]. Tetradecanoyl-[acp] + NAD+ <=> trans-Tetradec-2-enoyl-[acp] + NADH + H+ (R04966, EC 1.3.1.9). Catalysed by enoyl-[acyl-carrier protein] reductase II: KG086_09320.
Step 25: Tetradecanoyl-[acp] + Malonyl-[acyl-carrier protein] => 3-Oxohexadecanoyl-[acp]. Tetradecanoyl-[acp] + Malonyl-[acyl-carrier protein] <=> 3-Oxohexadecanoyl-[acp] + CO2 + Acyl-carrier protein (R04968, EC 2.3.1.179). Catalysed by 3-oxoacyl-[acyl-carrier-protein] synthase II: fabF.
Step 26: 3-Oxohexadecanoyl-[acp] <=> (3R)-3-Hydroxypalmitoyl-[acyl-carrier protein]. (3R)-3-Hydroxypalmitoyl-[acyl-carrier protein] + NADP+ <=> 3-Oxohexadecanoyl-[acp] + NADPH + H+ (R04543, EC 1.1.1.100). Catalysed by 3-oxoacyl-[acyl-carrier protein] reductase: KG086_03815, KG086_09015, KG086_09310.
Step 27: (3R)-3-Hydroxypalmitoyl-[acyl-carrier protein] <=> trans-Hexadec-2-enoyl-[acp]. (3R)-3-Hydroxypalmitoyl-[acyl-carrier protein] <=> trans-Hexadec-2-enoyl-[acp] + H2O (R04544, EC 4.2.1.59). Catalysed by 3-hydroxyacyl-[acyl-carrier-protein] dehydratase: fabZ.
Step 28: trans-Hexadec-2-enoyl-[acp] <=> Hexadecanoyl-[acp]. Hexadecanoyl-[acp] + NAD+ <=> trans-Hexadec-2-enoyl-[acp] + NADH + H+ (R04969, EC 1.3.1.9). Catalysed by enoyl-[acyl-carrier protein] reductase II: KG086_09320.

Reaction sequence 2 (genes listed for only part of it)
Step 1: Acetyl-CoA <=> Malonyl-CoA. ATP + Acetyl-CoA + HCO3- <=> ADP + Orthophosphate + Malonyl-CoA (R00742, EC 6.4.1.2). Catalysed by acetyl-CoA carboxylase, biotin carboxylase subunit: KG086_09290; acetyl-CoA carboxylase carboxyl transferase subunit alpha: KG086_09280; acetyl-CoA carboxylase carboxyl transferase subunit beta: KG086_09285; acetyl-CoA carboxylase biotin carboxyl carrier protein: accB (KG086_09300).
Step 2: Malonyl-CoA => Malonyl-[acyl-carrier protein]. Malonyl-CoA + Acyl-carrier protein <=> CoA + Malonyl-[acyl-carrier protein] (R01626, EC 2.3.1.39). Catalysed by [acyl-carrier-protein] S-malonyltransferase: KG086_09315.
Step 3: From the substrate of step 1: Acetyl-CoA => Acetyl-[acyl-carrier protein]. Reaction R01624. No gene is listed for this step.
Step 4: Acetyl-[acyl-carrier protein] + Malonyl-[acyl-carrier protein] => Acetoacetyl-[acp]. Reaction R04355 (fabF), as in step 1 of reaction sequence 1.
* Alternative to steps 3-4: Acetyl-CoA + Malonyl-[acyl-carrier protein] => Acetoacetyl-[acp]. Acetyl-CoA + Malonyl-[acyl-carrier protein] <=> Acetoacetyl-[acp] + CoA + CO2 (R10707, EC 2.3.1.180). Catalysed by 3-oxoacyl-[acyl-carrier-protein] synthase III: KG086_09330.

Further reactions
* Acyl-[acyl-carrier protein] + Malonyl-[acyl-carrier protein] => 3-Oxoacyl-[acyl-carrier protein]. Acyl-[acyl-carrier protein] + Malonyl-[acyl-carrier protein] <=> 3-Oxoacyl-[acyl-carrier protein] + CO2 + Acyl-carrier protein (R02768, EC 2.3.1.179). Catalysed by 3-oxoacyl-[acyl-carrier-protein] synthase II: fabF.
* 3-Oxoacyl-[acyl-carrier protein] <=> (3R)-3-Hydroxyacyl-[acyl-carrier protein]. (3R)-3-Hydroxyacyl-[acyl-carrier protein] + NADP+ <=> 3-Oxoacyl-[acyl-carrier protein] + NADPH + H+ (R02767, EC 1.1.1.100). Catalysed by 3-oxoacyl-[acyl-carrier protein] reductase: KG086_03815, KG086_09015, KG086_09310.
* (3R)-3-Hydroxyacyl-[acyl-carrier protein] <=> trans-2,3-Dehydroacyl-[acyl-carrier protein]. (3R)-3-Hydroxyacyl-[acyl-carrier protein] <=> trans-2,3-Dehydroacyl-[acyl-carrier protein] + H2O (R10208, EC 4.2.1.59). Catalysed by 3-hydroxyacyl-[acyl-carrier-protein] dehydratase: fabZ.
* trans-2,3-Dehydroacyl-[acyl-carrier protein] <=> Acyl-[acyl-carrier protein]. Acyl-[acyl-carrier protein] + NAD+ <=> trans-2,3-Dehydroacyl-[acyl-carrier protein] + NADH + H+ (R01403, EC 1.3.1.9). Catalysed by enoyl-[acyl-carrier protein] reductase II: KG086_09320.
* Hexadecanoyl-[acp] + Malonyl-[acyl-carrier protein] => 3-Oxostearoyl-[acp]. Hexadecanoyl-[acp] + Malonyl-[acyl-carrier protein] <=> 3-Oxostearoyl-[acp] + Acyl-carrier protein + CO2 (R07762, EC 2.3.1.179). Catalysed by 3-oxoacyl-[acyl-carrier-protein] synthase II: fabF.
* 3-Oxostearoyl-[acp] <=> (3R)-3-Hydroxyoctadecanoyl-[acyl-carrier protein]. 3-Oxostearoyl-[acp] + NADPH + H+ <=> (3R)-3-Hydroxyoctadecanoyl-[acyl-carrier protein] + NADP+ (R07763, EC 1.1.1.100). Catalysed by 3-oxoacyl-[acyl-carrier protein] reductase: KG086_03815, KG086_09015, KG086_09310.
* (3R)-3-Hydroxyoctadecanoyl-[acyl-carrier protein] <=> (2E)-Octadecenoyl-[acp]. (3R)-3-Hydroxyoctadecanoyl-[acyl-carrier protein] <=> (2E)-Octadecenoyl-[acp] + H2O (R07764, EC 2.3.1.-, 4.2.1.-). Catalysed by 3-hydroxyacyl-[acyl-carrier-protein] dehydratase: fabZ.
* (2E)-Octadecenoyl-[acp] <=> Octadecanoyl-[acyl-carrier protein]. (2E)-Octadecenoyl-[acp] + NADH + H+ <=> Octadecanoyl-[acyl-carrier protein] + NAD+ (R07765, EC 1.3.1.9). Catalysed by enoyl-[acyl-carrier protein] reductase II: KG086_09320.

Other genes on the map
* acpP (KG086_07075): acyl carrier protein [K02078]
* KG086_09325: acyl carrier protein [K02078]

The pathway described above: Fatty acid biosynthesis - Lacticaseibacillus chiayiensis
KEGG pathway lchi00061
Class: Metabolism > Lipid metabolism

Modules complete in this genome
* Fatty acid biosynthesis, initiation (M00082)
* Fatty acid biosynthesis, elongation (M00083)
